# Styrene degradation - Vibrio pomeroyi YSX02
KEGG pathway vpx00643
Organism: Vibrio pomeroyi YSX02
Derived from the reference map by orthology, which does not show that the pathway is active here.
Only part of this genome's gene assignments is listed here.
Class: Metabolism > Xenobiotics biodegradation and metabolism

[Reactions]
* 4-Maleylacetoacetate <=> 4-Fumarylacetoacetate (R03181, EC 5.2.1.2). Catalysed by maleylacetoacetate isomerase: maiA (L0992_21260).
